A KEGG organism pathway
Organism: Eleginops maclovinus (Patagonian blennie) (Eukaryotes > Animals > Fishes > other Teleostei)
The steps and any description are KEGG's general ones. This genome's genes are matched to them by orthology.

## Genes
pold1 (134877914): DNA polymerase delta catalytic subunit [K02327; EC 2.7.7.7]
pold2 (134873397): DNA polymerase delta subunit 2 [K02328]
ssbp1 (134879061): single-strand DNA-binding protein [K03111]
pold3 (134865437): DNA polymerase delta subunit 3 [K03504]
pold4 (134864245): DNA polymerase delta subunit 4 [K03505]
pcna (134874052): proliferating cell nuclear antigen [K04802]
134870743: replication protein A 70 kDa DNA-binding subunit-like [K07466]
rpa1 (134880538): replication protein A 70 kDa DNA-binding subunit [K07466]
mlh1 (134858345): DNA mismatch repair protein MLH1 [K08734]
msh2 (134871305): DNA mismatch repair protein MSH2 [K08735]
msh3 (134872903): DNA mismatch repair protein MSH3 [K08736]
msh6 (134858639): DNA mismatch repair protein MSH6 [K08737]
mlh3 (134881847): DNA mismatch repair protein MLH3 [K08739]
rpa2 (134861444): replication factor A2 [K10739]
134874645: replication factor A2 [K10739]
rpa3 (134874897): replication factor A3 [K10740]
exo1 (134858410): exonuclease 1 [K10746; EC 3.1.-.-]
lig1 (134865484): DNA ligase 1 [K10747; EC 6.5.1.1, 6.5.1.6, 6.5.1.7]
rfc1 (134864728): replication factor C subunit 1 [K10754]
rfc4 (134869812): replication factor C subunit 4 [K10755]
rfc2 (134877753): replication factor C subunit 2 [K10755]
rfc3 (134872629): replication factor C subunit 3 [K10756]
rfc5 (134872908): replication factor C subunit 5 [K10756]
pms2 (134870749): DNA mismatch repair protein PMS2 [K10858]

The pathway described above: Mismatch repair - Eleginops maclovinus (Patagonian blennie)
KEGG pathway emac03430
Class: Genetic Information Processing > Replication and repair

DNA mismatch repair (MMR) is a highly conserved biological pathway that plays a key role in maintaining genomic stability. MMR corrects DNA mismatches generated during DNA replication, thereby preventing mutations from becoming permanent in dividing cells. MMR also suppresses homologous recombination and was recently shown to play a role in DNA damage signaling. Defects in MMR are associated with genome-wide instability, predisposition to certain types of cancer including HNPCC, resistance to certain chemotherapeutic agents, and abnormalities in meiosis and sterility in mammalian systems. The Escherichia coli MMR pathway has been extensively studied and is well characterized. In E. coli, the mismatch-activated MutS-MutL-ATP complex licenses MutH to incise the nearest unmethylated GATC sequence. UvrD and an exonuclease generate a gap. This gap is filled by pol III and DNA ligase. The GATC sites are then methylated by Dam. Several human MMR proteins have been identified based on their homology to E. coli MMR proteins. These include human homologs of MutS and MutL. Although E. coli MutS and MutL proteins are homodimers, human MutS and MutL homologs are heterodimers. The role of hemimethylated dGATC sites as a signal for strand discrimination is not conserved from E. coli to human. Human MMR is presumed to be nick-directed in vivo, and is thought to discriminate daughter and template strands using a strand-specific nick.
